A KEGG organism pathway
Organism: Tenacibaculum retecalamus (Prokaryotes > Bacteria > Bacteroidota > Tenacibaculum)
Projected from a reference pathway through KEGG orthologs, so not all of it need apply to this organism.
Only part of this genome's gene assignments is listed here.

Reaction sequence 1:
(1) Oxaloacetate => Phosphoenolpyruvate. ATP + Oxaloacetate <=> ADP + Phosphoenolpyruvate + CO2 (R00341, EC 4.1.1.49). Catalysed by phosphoenolpyruvate carboxykinase (ATP): pckA (PG912_02840).
(2) Phosphoenolpyruvate <=> 2-Phospho-D-glycerate. 2-Phospho-D-glycerate <=> Phosphoenolpyruvate + H2O (R00658, EC 4.2.1.11). Catalysed by enolase 1/2/3: eno (PG912_03870).
(3) 2-Phospho-D-glycerate <=> 3-Phospho-D-glycerate (R01518, EC 5.4.2.12). Catalysed by 2,3-bisphosphoglycerate-independent phosphoglycerate mutase: gpmI (PG912_02080).
(4) 3-Phospho-D-glycerate <=> 3-Phospho-D-glyceroyl phosphate. ATP + 3-Phospho-D-glycerate <=> ADP + 3-Phospho-D-glyceroyl phosphate (R01512, EC 2.7.2.3). Catalysed by phosphoglycerate kinase: PG912_13015.
(5) 3-Phospho-D-glyceroyl phosphate <=> D-Glyceraldehyde 3-phosphate. D-Glyceraldehyde 3-phosphate + Orthophosphate + NAD+ <=> 3-Phospho-D-glyceroyl phosphate + NADH + H+ (R01061, EC 1.2.1.12). Catalysed by glyceraldehyde 3-phosphate dehydrogenase (phosphorylating): PG912_09130, gap (PG912_09490).
(6) D-Glyceraldehyde 3-phosphate <=> Glycerone phosphate (R01015, EC 5.3.1.1). Catalysed by triosephosphate isomerase (TIM): tpiA (PG912_03385).
(7) Glycerone phosphate + D-Glyceraldehyde 3-phosphate <=> D-Fructose 1,6-bisphosphate. D-Fructose 1,6-bisphosphate <=> Glycerone phosphate + D-Glyceraldehyde 3-phosphate (R01068, EC 4.1.2.13). Catalysed by fructose-bisphosphate aldolase, class II: fbaA (PG912_02625).
(8) D-Fructose 1,6-bisphosphate => D-Fructose 6-phosphate. D-Fructose 1,6-bisphosphate + H2O <=> D-Fructose 6-phosphate + Orthophosphate (R00762, EC 3.1.3.11). Catalysed by fructose-1,6-bisphosphatase I: fbp (PG912_00745).

Reaction sequence 2 (genes listed for only part of it):
(1) alpha-D-Glucose => alpha-D-Glucose 6-phosphate. Reaction R01786 or R02189 or R09085.
(2) alpha-D-Glucose 6-phosphate <=> D-Fructose 6-phosphate (R13199, EC 5.3.1.9). Catalysed by glucose-6-phosphate isomerase: pgi (PG912_13055).
(3) D-Fructose 6-phosphate => D-Fructose 1,6-bisphosphate. ATP + D-Fructose 6-phosphate <=> ADP + D-Fructose 1,6-bisphosphate (R00756, EC 2.7.1.11). Catalysed by 6-phosphofructokinase 1: pfkA (PG912_09500).
(4) D-Fructose 1,6-bisphosphate <=> Glycerone phosphate + D-Glyceraldehyde 3-phosphate. Reaction R01068 (fbaA), as in step 7 of reaction sequence 1.
(5) Glycerone phosphate <=> D-Glyceraldehyde 3-phosphate. Reaction R01015 (tpiA), as in step 6 of reaction sequence 1.
(6) D-Glyceraldehyde 3-phosphate <=> 3-Phospho-D-glyceroyl phosphate. Reaction R01061 (PG912_09130, gap), as in step 5 of reaction sequence 1.
(7) 3-Phospho-D-glyceroyl phosphate <=> 3-Phospho-D-glycerate. Reaction R01512 (PG912_13015), as in step 4 of reaction sequence 1.
(8) 3-Phospho-D-glycerate <=> 2-Phospho-D-glycerate. Reaction R01518 (gpmI), as in step 3 of reaction sequence 1.
(9) 2-Phospho-D-glycerate <=> Phosphoenolpyruvate. Reaction R00658 (eno), as in step 2 of reaction sequence 1.
(10) Phosphoenolpyruvate => Pyruvate. ATP + Pyruvate <=> ADP + Phosphoenolpyruvate (R00200, EC 2.7.1.40). Catalysed by pyruvate kinase: pyk (PG912_01105).

Further reactions:
  Pyruvate + Thiamin diphosphate => 2-(alpha-Hydroxyethyl)thiamine diphosphate. Pyruvate + Thiamin diphosphate <=> 2-(alpha-Hydroxyethyl)thiamine diphosphate + CO2 (R00014, EC 1.2.4.1). Catalysed by pyruvate dehydrogenase E1 component subunit alpha: pdhA (PG912_04175).
  2-(alpha-Hydroxyethyl)thiamine diphosphate + Enzyme N6-(lipoyl)lysine <=> [Dihydrolipoyllysine-residue acetyltransferase] S-acetyldihydrolipoyllysine + Thiamin diphosphate (R03270, EC 1.2.4.1). Catalysed by pyruvate dehydrogenase E1 component subunit alpha: pdhA.
  [Dihydrolipoyllysine-residue acetyltransferase] S-acetyldihydrolipoyllysine <=> Acetyl-CoA + Enzyme N6-(dihydrolipoyl)lysine. Acetyl-CoA + Enzyme N6-(dihydrolipoyl)lysine <=> CoA + [Dihydrolipoyllysine-residue acetyltransferase] S-acetyldihydrolipoyllysine (R02569, EC 2.3.1.12). Catalysed by pyruvate dehydrogenase E2 component (dihydrolipoyllysine-residue acetyltransferase): PG912_04170.
  Enzyme N6-(dihydrolipoyl)lysine <=> Enzyme N6-(lipoyl)lysine. Enzyme N6-(dihydrolipoyl)lysine + NAD+ <=> Enzyme N6-(lipoyl)lysine + NADH + H+ (R07618, EC 1.8.1.4). Catalysed by dihydrolipoyl dehydrogenase: lpdA (PG912_03100), lpdA (PG912_09305).
  alpha-D-Glucose 6-phosphate <=> beta-D-Glucose 6-phosphate (R02739, EC 5.3.1.9). Catalysed by glucose-6-phosphate isomerase: pgi.
  alpha-D-Glucose 6-phosphate <=> beta-D-Fructose 6-phosphate (R02740, EC 5.3.1.9). Catalysed by glucose-6-phosphate isomerase: pgi.
  Acetate => Acetyl-CoA. ATP + Acetate + CoA <=> AMP + Diphosphate + Acetyl-CoA (R00235, EC 6.2.1.1). Catalysed by acetyl-CoA synthetase: acs (PG912_05205).
  Acetaldehyde <=> Acetate. Acetaldehyde + NAD+ + H2O <=> Acetate + NADH + H+ (R00710, EC 1.2.1.3). Catalysed by aldehyde dehydrogenase (NAD+): PG912_11585.
  D-Glucose 1-phosphate => alpha-D-Glucose. D-Glucose 1-phosphate + H2O <=> alpha-D-Glucose + Orthophosphate (R00947, EC 3.1.3.10). Catalysed by glucose-1-phosphatase: PG912_06810.
  D-Glucose 1-phosphate <=> alpha-D-Glucose 6-phosphate (R00959, EC 5.4.2.2). Catalysed by phosphoglucomutase: PG912_07210.

This pathway is Glycolysis / Gluconeogenesis - Tenacibaculum retecalamus.
KEGG pathway trt00010
Class: Metabolism > Carbohydrate metabolism

Modules complete in this genome:
  Glycolysis, core module involving three-carbon compounds (M00002)
  Gluconeogenesis, oxaloacetate => fructose-6P (M00003)
